Carbohydrate-active enzymes of one genome, by CAZy family (locus or protein name [GenBank protein]).
Glycoside Hydrolases (GH) in 46 proteins; GlycosylTransferases (GT) in 35 proteins; Polysaccharide Lyases (PL) in 1 proteins; Carbohydrate Esterases (CE) in 5 proteins; Auxiliary Activitys (AA) in 2 proteins; Carbohydrate-Binding Modules (CBM) in 17 proteins

GH2 (1): E5790_00050 [QCB32169.1]
GH3 (5): E5790_07775 [QCB33596.1]; E5790_19945 [QCB35844.1]; E5790_15475 (NagZ) [QCB35024.1]; E5790_18280 [QCB35535.1]; E5790_19920 [QCB35840.1]
GH13 (4): E5790_04380 [QCB32964.1]; E5790_19565 [QCB35775.1]; E5790_04405 [QCB32968.1]; E5790_18980 (TreY) [QCB35664.1]
GH15 (1): E5790_14490 [QCB34834.1]
GH18 (1): E5790_16300 [QCB35177.1]
GH19 (2): E5790_17905 [QCB35470.1]; E5790_17460 [QCB35395.1]
GH20 (1): E5790_13140 [QCB34575.1]
GH23 (3): E5790_07405 [QCB33525.1]; E5790_02250 [QCB32558.1]; E5790_13215 [QCB34590.1]
GH23+CBM50 (2): E5790_16035 [QCB35129.1]; E5790_05245 [QCB33123.1]
GH24 (1): E5790_14740 [QCB34881.1]
GH31+CBM32+CBM51 (1): E5790_11155 [QCB34207.1]
GH43 (1): E5790_19955 [QCB35846.1]
GH43+CBM91 (1): E5790_19940 [QCB36341.1]
GH67 (1): E5790_19930 [QCB35842.1]
GH73 (1): E5790_21370 (FlgJ) [QCB36094.1]
GH77 (1): E5790_18975 [QCB35663.1]
GH92 (3): E5790_19225 [QCB35712.1]; E5790_00075 [QCB32174.1]; E5790_13535 [QCB34651.1]
GH97 (1): E5790_04395 [QCB32967.1]
GH102 (1): E5790_08970 [QCB33814.1]
GH103 (2): E5790_13035 (MltB) [QCB34555.1]; E5790_08010 [QCB33632.1]
GH109 (1): E5790_11165 [QCB34209.1]
GH144 (1): E5790_16905 [QCB35287.1]
GH186 (1): E5790_08640 [QCB33750.1]
GHnc (4): E5790_09160 (fragment) [QCB33850.1]; E5790_17825 [QCB35462.1]; E5790_13040 [QCB34556.1]; E5790_04990 (MltG) [QCB33076.1]
GT1 (1): E5790_10345 [QCB34055.1]
GT2 (10): E5790_10505 [QCB34085.1]; E5790_06960 [QCB33438.1]; E5790_10295 [QCB34046.1]; E5790_12620 (MdoH) [QCB34476.1]; E5790_09270 [QCB33872.1]; E5790_20045 [QCB35861.1]; E5790_16735 (PgaC) [QCB35257.1]; E5790_15025 [QCB34935.1]; E5790_06670 [QCB33381.1]; E5790_12395 [QCB34439.1]
GT2+GTnc (1): E5790_14825 [QCB34898.1]
GT4 (3): E5790_13545 [QCB34653.1]; E5790_16155 [QCB35152.1]; E5790_05410 [QCB33144.1]
GT5 (1): E5790_18960 (GlgA) [QCB35660.1]
GT9 (1): E5790_05205 [QCB33116.1]
GT19 (1): E5790_02785 [QCB32660.1]
GT20 (1): E5790_14485 (OtsA) [QCB34833.1]
GT28 (1): E5790_06415 (MurG) [QCB33335.1]
GT30 (1): E5790_13560 [QCB34656.1]
GT41 (1): E5790_05890 [QCB33232.1]
GT51 (4): E5790_14830 (MrcB) [QCB34899.1]; E5790_15200 (PbpC) [QCB34970.1]; E5790_15020 (MtgA) [QCB34934.1]; E5790_14075 [QCB34755.1]
GT119 (3): E5790_06420 (FtsW) [QCB33336.1]; E5790_13025 (RodA) [QCB34553.1]; E5790_13030 (RodA) [QCB34554.1]
GT121 (2): E5790_12390 [QCB36285.1]; E5790_13550 [QCB34654.1]
GTnc (3): E5790_06675 [QCB33382.1]; E5790_06970 [QCB33440.1]; E5790_06955 [QCB33437.1]
PL5 (1): E5790_02875 [QCB32678.1]
CE4+GH153 (1): E5790_16740 (PgaB) [QCB35258.1]
CE9 (2): E5790_13170 (NagA) [QCB34581.1]; E5790_11130 (NagA) [QCB34202.1]
CE11 (1): E5790_06385 [QCB33329.1]
CE20 (1): E5790_19935 [QCB35843.1]
AA10+CBM73 (2): E5790_10845 [QCB34148.1]; E5790_10840 [QCB34147.1]
CBM12+GH18 (1): E5790_06755 [QCB33398.1]
CBM32 (2): E5790_00405 [QCB32236.1]; E5790_16925 [QCB35291.1]
CBM48+GH13 (2): E5790_18990 [QCB35666.1]; E5790_18970 (TreZ) [QCB35662.1]
CBM50 (4): E5790_15730 [QCB35072.1]; E5790_12365 [QCB34434.1]; E5790_01730 [QCB32472.1]; E5790_11905 [QCB34346.1]
CBMnc+GH13 (1): E5790_18965 [QCB35661.1]

Name of this entry: Stenotrophomonas sp. PAMC25021.